Clusters of the STRING functional association network
Organism: Triticum urartu

Mixed, incl. Zinc finger, TTF-type, and Microtubule-associated protein 70: TRIUR3_27133, TRIUR3_20709, TRIUR3_15241, TRIUR3_05119, TRIUR3_01884, TRIUR3_26481, TRIUR3_07011, TRIUR3_17778, TRIUR3_00880, T1LSN0_TRIUA
Mixed, incl. Protein of unknown function DUF3537, and Receptor-like protein kinase ANXUR1-like: TRIUR3_15241, TRIUR3_05119, TRIUR3_01884, TRIUR3_17778, TRIUR3_00880
Mixed, incl. Microtubule-associated protein 70, and Neprosin activation peptide: TRIUR3_24834, TRIUR3_31011, TRIUR3_29816, TRIUR3_13615, TRIUR3_08086, TRIUR3_15417
Mixed, incl. Clathrin light chain, and Protein EXORDIUM-like: TRIUR3_12072, TRIUR3_28191, TRIUR3_21790, TRIUR3_13620, T1MYT8_TRIUA
Mixed, incl. Zinc finger protein WIP, and QLQ is named after the conserved Gln, Leu, Gln motif. QLQ is found at the N-terminus of SWI2/SNF2 protein, which has been shown to be involved in protein-protein interactions. QLQ has been postulated to be involved in mediating protein interactions ...: TRIUR3_25946, TRIUR3_29382, TRIUR3_26354, TRIUR3_30426, T1NID9_TRIUA
Mixed, incl. PB1 domain, and EGF-type aspartate/asparagine hydroxylation site: TRIUR3_13803, TRIUR3_21395, TRIUR3_03431, TRIUR3_34615, T1LPJ7_TRIUA
Mixed, incl. DNL zinc finger, and Water Stress and Hypersensitive response: TRIUR3_15824, TRIUR3_23467, TRIUR3_05242, T1NCR1_TRIUA, T1NEE0_TRIUA
Mixed, incl. Glycosyl hydrolases family 32 C terminal, and GRAM domain: TRIUR3_02316, TRIUR3_31119, TRIUR3_06350, TRIUR3_20004, TRIUR3_28418, TRIUR3_18228, TRIUR3_08308, TRIUR3_09666, TRIUR3_27489, TRIUR3_10341, TRIUR3_05576, TRIUR3_33624, TRIUR3_10017, T1LDS7_TRIUA, T1MM85_TRIUA, T1NJH8_TRIUA
Glycosyl hydrolases family 32 C terminal, and X8 domain: TRIUR3_06350, TRIUR3_27489, TRIUR3_05576, T1LDS7_TRIUA, T1NJH8_TRIUA
Mixed, incl. Tetraspani, plant, and Carbohydrate-binding X8 domain-containing protein, plant: TRIUR3_02316, TRIUR3_08308, TRIUR3_10341, TRIUR3_33624, TRIUR3_10017
Mixed, incl. Xyloglucan fucosyltransferase, and ABI family: TRIUR3_32517, TRIUR3_23755, TRIUR3_10474, TRIUR3_01454, TRIUR3_26204, TRIUR3_28294, TRIUR3_06592, TRIUR3_18883, T1LN44_TRIUA, T1M4Q6_TRIUA, T1MPL5_TRIUA, T1ND49_TRIUA
Mixed, incl. ABI family, and Xyloglucan fucosyltransferase: TRIUR3_23755, TRIUR3_10474, TRIUR3_01454, TRIUR3_28294, T1MPL5_TRIUA
Mixed, incl. Tetraspani, plant, and Xyloglucan fucosyltransferase: TRIUR3_32517, TRIUR3_26204, TRIUR3_06592, TRIUR3_18883, T1LN44_TRIUA, T1M4Q6_TRIUA
Mixed, incl. QWRF family, and AT-hook motif nuclear-localized protein: TRIUR3_17928, TRIUR3_06266, TRIUR3_07266, TRIUR3_21088, TRIUR3_07567, T1LK59_TRIUA
Domain of unknown function (DUF3420), and Transcription factor TGA like domain: TRIUR3_28368, TRIUR3_17630, TRIUR3_12645, TRIUR3_16094, TRIUR3_33857, TRIUR3_09546, TRIUR3_25229, TRIUR3_27950, TRIUR3_26106, TRIUR3_33475, TRIUR3_32324, TRIUR3_28255, TRIUR3_19937, TRIUR3_24844, T1LII0_TRIUA, T1LKM4_TRIUA, T1MPV6_TRIUA
NPR1/NIM1 like defence protein C terminal, and Transcription factor TGA like domain: TRIUR3_28368, TRIUR3_17630, TRIUR3_16094, TRIUR3_09546, TRIUR3_25229, TRIUR3_27950, TRIUR3_33475, TRIUR3_32324, TRIUR3_28255, TRIUR3_19937, T1LII0_TRIUA, T1LKM4_TRIUA
NPR1/NIM1 like defence protein C terminal, and Seed dormancy control: TRIUR3_28368, TRIUR3_17630, TRIUR3_09546, TRIUR3_25229, TRIUR3_28255, T1LKM4_TRIUA
Mixed, incl. ETO1-like, and Plant pleckstrin homology-like region: TRIUR3_19381, TRIUR3_29964, TRIUR3_28222, TRIUR3_18244, TRIUR3_30297, TRIUR3_10634, T1LTA7_TRIUA
Xyloglucan fucosyltransferase, and Carbohydrate-binding X8 domain-containing protein, plant: TRIUR3_06508, TRIUR3_01178, TRIUR3_03590, T1MZK7_TRIUA, T1N3Z5_TRIUA
Mixed, incl. Trichome birefringence-like, N-terminal domain, and Xyloglucan fucosyltransferase: TRIUR3_26221, TRIUR3_12974, TRIUR3_19222, TRIUR3_16046, TRIUR3_26771, TRIUR3_03107, TRIUR3_27460, TRIUR3_17934, TRIUR3_05714, TRIUR3_19670, TRIUR3_05712, TRIUR3_34644, TRIUR3_17670, TRIUR3_19098, TRIUR3_17384, TRIUR3_25404, TRIUR3_05244, TRIUR3_01282, T1MTB2_TRIUA, T1NEM7_TRIUA, T1NLN4_TRIUA, T1NVK6_TRIUA
Mostly uncharacterized, incl. Xyloglucan fucosyltransferase, and Rubber elongation factor: TRIUR3_26221, TRIUR3_12974, TRIUR3_26771, TRIUR3_27460, TRIUR3_17934, TRIUR3_19670, TRIUR3_05712, TRIUR3_34644, TRIUR3_17670, TRIUR3_19098, TRIUR3_17384, TRIUR3_25404, TRIUR3_05244, TRIUR3_01282, T1MTB2_TRIUA, T1NVK6_TRIUA
Mixed, incl. Tetratricopeptide repeat protein POLLENLESS 3/SULFUR DEFICIENCY-INDUCED 1, and Basic helix-loop-helix leucine zipper transcription factor: TRIUR3_27460, TRIUR3_17934, TRIUR3_19670, TRIUR3_05712, TRIUR3_34644, TRIUR3_17670, TRIUR3_25404, TRIUR3_05244, TRIUR3_01282, T1NVK6_TRIUA
Mixed, incl. Tetratricopeptide repeat protein POLLENLESS 3/SULFUR DEFICIENCY-INDUCED 1, and Basic helix-loop-helix leucine zipper transcription factor: TRIUR3_27460, TRIUR3_19670, TRIUR3_34644, TRIUR3_05244, TRIUR3_01282
Mixed, incl. Rubber elongation factor, and Transcription factor IND-like: TRIUR3_26221, TRIUR3_12974, TRIUR3_26771, TRIUR3_19098, TRIUR3_17384, T1MTB2_TRIUA
Mixed, incl. Cupin, and PRONE domain: TRIUR3_21313, TRIUR3_19542, TRIUR3_27997, TRIUR3_05700, T1LEK9_TRIUA
Mixed, incl. AT-hook motif nuclear-localized protein, and Basic leucine zipper 8/43: TRIUR3_05485, TRIUR3_11791, TRIUR3_31917, TRIUR3_31678, TRIUR3_05780, TRIUR3_19795, TRIUR3_13053, TRIUR3_22546, TRIUR3_34771, TRIUR3_35002, TRIUR3_10457, TRIUR3_15821, TRIUR3_25754, TRIUR3_20490, TRIUR3_17297, TRIUR3_14599, T1LCG4_TRIUA, T1MPH9_TRIUA, T1N993_TRIUA, T1NQE9_TRIUA, T1NWP3_TRIUA, T1NX22_TRIUA, T1NX42_TRIUA
Mixed, incl. AT-hook motif nuclear-localized protein, and Basic leucine zipper 8/43: TRIUR3_11791, TRIUR3_31678, TRIUR3_05780, TRIUR3_19795, TRIUR3_22546, TRIUR3_34771, TRIUR3_25754, TRIUR3_17297, T1LCG4_TRIUA, T1N993_TRIUA, T1NQE9_TRIUA, T1NWP3_TRIUA, T1NX42_TRIUA
AT-hook motif nuclear-localized protein, and EF-hand domain: TRIUR3_05780, TRIUR3_34771, TRIUR3_25754, T1NQE9_TRIUA, T1NX42_TRIUA
Mixed, incl. Microtubule-associated protein 70, and Myb family transcription factor HRS1-like: TRIUR3_05485, TRIUR3_31917, TRIUR3_13053, TRIUR3_35002, TRIUR3_10457, TRIUR3_15821, TRIUR3_14599, T1NX22_TRIUA
Mostly uncharacterized, incl. ABI family, and VAN3-binding protein: TRIUR3_20082, TRIUR3_02318, TRIUR3_29047, TRIUR3_32062, TRIUR3_14704, TRIUR3_10281, TRIUR3_24413, TRIUR3_15031, TRIUR3_17463, TRIUR3_17827, TRIUR3_10280, TRIUR3_32925, TRIUR3_14475, TRIUR3_06306, TRIUR3_02523, TRIUR3_01529, TRIUR3_00821, T1MEP6_TRIUA, T1MII5_TRIUA, T1N799_TRIUA, T1NSM1_TRIUA
Mixed, incl. ABI family, and Homeobox associated leucine zipper: TRIUR3_02318, TRIUR3_14704, TRIUR3_10281, TRIUR3_15031, TRIUR3_17827, TRIUR3_32925, TRIUR3_14475, TRIUR3_06306, TRIUR3_02523, TRIUR3_01529, TRIUR3_00821, T1MEP6_TRIUA, T1N799_TRIUA, T1NSM1_TRIUA
Mixed, incl. Homeobox associated leucine zipper, and Transcription factor ILR3-like: TRIUR3_02318, TRIUR3_14704, TRIUR3_14475, TRIUR3_06306, T1MEP6_TRIUA, T1N799_TRIUA
Mixed, incl. AtDRB-like, second double-stranded RNA binding domain, plant, and SMN complex: TRIUR3_10281, TRIUR3_15031, TRIUR3_17827, TRIUR3_32925, T1NSM1_TRIUA
Mixed, incl. Plant pleckstrin homology-like region, and Protein of unknown function DUF2985: TRIUR3_20082, TRIUR3_29047, TRIUR3_32062, TRIUR3_17463, TRIUR3_10280, T1MII5_TRIUA
Mixed, incl. Neprosin activation peptide, and Membrane transport protein: TRIUR3_06217, TRIUR3_28546, TRIUR3_14684, TRIUR3_33009, TRIUR3_27507, TRIUR3_08823, TRIUR3_18806
Mixed, incl. Transcription factor RADIALIS-like, and Protein CHUP1-like: TRIUR3_30584, TRIUR3_05651, TRIUR3_05650, TRIUR3_01739, TRIUR3_05083, TRIUR3_01863, TRIUR3_32730, TRIUR3_14144, TRIUR3_05649, TRIUR3_01738, TRIUR3_35029, TRIUR3_01736, TRIUR3_15152, TRIUR3_24936, TRIUR3_04706, TRIUR3_16638, TRIUR3_30376, TRIUR3_06410, TRIUR3_14364, T1L9T2_TRIUA, T1MKH7_TRIUA, T1MVV7_TRIUA, T1NIW7_TRIUA
Mixed, incl. Transcription factor RADIALIS-like, and Protein CHUP1-like: TRIUR3_30584, TRIUR3_05651, TRIUR3_01739, TRIUR3_05083, TRIUR3_01863, TRIUR3_32730, TRIUR3_14144, TRIUR3_05649, TRIUR3_01738, TRIUR3_35029, TRIUR3_01736, TRIUR3_04706, TRIUR3_16638, TRIUR3_30376, TRIUR3_06410, T1MKH7_TRIUA, T1MVV7_TRIUA, T1NIW7_TRIUA
Mixed, incl. Protein CHUP1-like, and Transcription factor RADIALIS-like: TRIUR3_05651, TRIUR3_05083, TRIUR3_32730, TRIUR3_14144, TRIUR3_05649, TRIUR3_01738, TRIUR3_35029, TRIUR3_30376, TRIUR3_06410, T1MKH7_TRIUA, T1MVV7_TRIUA, T1NIW7_TRIUA
Mixed, incl. Phosphoglycerate dehydrogenase activity, and Protein CHUP1-like: TRIUR3_32730, TRIUR3_14144, TRIUR3_05649, T1MVV7_TRIUA, T1NIW7_TRIUA
Transcription factor RADIALIS-like, and Protein CHUP1-like: TRIUR3_05651, TRIUR3_05083, TRIUR3_01738, TRIUR3_35029, T1MKH7_TRIUA
